A KEGG organism pathway
Organism: Labeo rohita (rohu) (Eukaryotes > Animals > Fishes > Cypriniformes)
Projected from a reference pathway through KEGG orthologs, so not all of it need apply to this organism.

Genes:
  pikfyve (127170850): 1-phosphatidylinositol 3-phosphate 5-kinase isoform X1 [K00921; EC 2.7.1.150]
  lipf (127174375): lysosomal acid lipase/cholesteryl ester hydrolase [K01052; EC 3.1.1.13]
  ppt2b (127161487): lysosomal thioesterase PPT2 [K01074; EC 3.1.2.22]
  ppt2a.2 (127176862): lysosomal thioesterase PPT2-A-like [K01074; EC 3.1.2.22]
  ppt1 (127182411): palmitoyl-protein thioesterase 1 [K01074; EC 3.1.2.22]
  nagpa (127177884): N-acetylglucosamine-1-phosphodiester alpha-N-acetylglucosaminidase [K01125; EC 3.1.4.45]
  galns (127168451): N-acetylgalactosamine-6-sulfatase [K01132; EC 3.1.6.4]
  arsa (127181124): arylsulfatase A [K01134; EC 3.1.6.8]
  127162124: arylsulfatase B [K01135; EC 3.1.6.12]
  ids (127176281): iduronate 2-sulfatase [K01136; EC 3.1.6.13]
  gnsa (127164150): N-acetylglucosamine-6-sulfatase [K01137; EC 3.1.6.14]
  gnsb (127172489): N-acetylglucosamine-6-sulfatase [K01137; EC 3.1.6.14]
  dnase2b (127172872): deoxyribonuclease II [K01158; EC 3.1.22.1]
  dnase2 (127178396): deoxyribonuclease II [K01158; EC 3.1.22.1]
  127181873: sialidase-1-like [K01186; EC 3.2.1.18]
  127181874: sialidase-1-like isoform X1 [K01186; EC 3.2.1.18]
  gla (127175807): alpha-galactosidase [K01189; EC 3.2.1.22]
  manba (127174760): beta-mannosidase [K01192; EC 3.2.1.25]
  gusb (127165488): beta-glucuronidase [K01195; EC 3.2.1.31]
  hyal2b (127153765): hyaluronoglucosaminidase [K01197; EC 3.2.1.35]
  spam1 (127156310): hyaluronoglucosaminidase [K01197; EC 3.2.1.35]
  hyal6 (127156838): hyaluronoglucosaminidase [K01197; EC 3.2.1.35]
  hyal4 (127157113): hyaluronoglucosaminidase [K01197; EC 3.2.1.35]
  hyal2a (127167343): hyaluronoglucosaminidase [K01197; EC 3.2.1.35]
  hyal1 (127167450): hyaluronoglucosaminidase [K01197; EC 3.2.1.35]
  hyal3 (127169927): hyaluronoglucosaminidase [K01197; EC 3.2.1.35]
  si:dkey-72l14.3 (127170179): hyaluronoglucosaminidase [K01197; EC 3.2.1.35]
  gba1 (127178443): glucosylceramidase [K01201; EC 3.2.1.45]
  galcb (127179778): galactosylceramidase [K01202; EC 3.2.1.46]
  galca (127183022): galactosylceramidase [K01202; EC 3.2.1.46]
  naga (127164070): alpha-N-acetylgalactosaminidase [K01204; EC 3.2.1.49]
  naglu (127156058): alpha-N-acetylglucosaminidase [K01205; EC 3.2.1.50]
  fuca2 (127179544): plasma alpha-L-fucosidase [K01206; EC 3.2.1.51]
  127181811: tissue alpha-L-fucosidase-like [K01206; EC 3.2.1.51]
  127181812: LOW QUALITY PROTEIN: tissue alpha-L-fucosidase-like [K01206; EC 3.2.1.51]
  idua (127165824): L-iduronidase [K01217; EC 3.2.1.76]
  ctsc (127177464): dipeptidyl peptidase 1 [K01275; EC 3.4.14.1]
  tpp1 (127179676): tripeptidyl-peptidase 1 [K01279; EC 3.4.14.9]
  ctsba (127179930): LOW QUALITY PROTEIN: cathepsin B [K01363; EC 3.4.22.1]
  ctsbb (127182474): cathepsin Bb [K01363; EC 3.4.22.1]
  127153707: procathepsin L [K01365; EC 3.4.22.15]
  ctsll (127165386): cathepsin L, like [K01365; EC 3.4.22.15]
  ctsla (127166156): cathepsin La [K01365; EC 3.4.22.15]
  ctsl.1 (127179553): cathepsin L.1 [K01365; EC 3.4.22.15]
  127179554: procathepsin L-like [K01365; EC 3.4.22.15]
  ctsh (127180335): pro-cathepsin H [K01366; EC 3.4.22.16]
  127160604: cathepsin S [K01368; EC 3.4.22.27]
  127161848: cathepsin S [K01368; EC 3.4.22.27]
  127178603: LOW QUALITY PROTEIN: cathepsin S-like [K01368; EC 3.4.22.27]
  127178604: cathepsin S-like [K01368; EC 3.4.22.27]
  127178607: cathepsin S [K01368; EC 3.4.22.27]
  ctss1 (127181820): cathepsin S, ortholog 1 isoform X1 [K01368; EC 3.4.22.27]
  127157679: legumain isoform X1 [K01369; EC 3.4.22.34]
  127160573: legumain-like [K01369; EC 3.4.22.34]
  lgmn (127175695): legumain [K01369; EC 3.4.22.34]
  ctsk (127178601): cathepsin K [K01371; EC 3.4.22.38]
  ctsf (127176226): cathepsin F [K01373; EC 3.4.22.41]
  ctso (127176204): cathepsin O [K01374; EC 3.4.22.42]
  napsa (127163574): napsin-A [K01379; EC 3.4.23.5]
  ctsd (127180447): cathepsin D [K01379; EC 3.4.23.5]
  zgc:153169 (127175005): N4-(beta-N-acetylglucosaminyl)-L-asparaginase [K01444; EC 3.5.1.26]
  aga (127176347): N4-(beta-N-acetylglucosaminyl)-L-asparaginase [K01444; EC 3.5.1.26]
  sgsh (127153874): N-sulfoglucosamine sulfohydrolase [K01565; EC 3.10.1.1]
  atp6v1h (127176051): V-type H+-transporting ATPase subunit H [K02144]
  atp6v1ab (127156004): V-type H+-transporting ATPase subunit A [K02145; EC 7.1.2.2]
  atp6v1aa (127166160): V-type H+-transporting ATPase subunit A [K02145; EC 7.1.2.2]
  atp6v0d1 (127168974): V-type H+-transporting ATPase subunit d [K02146]
  atp6v1b2b (127172434): V-type proton ATPase subunit B, brain isoform [K02147]
  atp6v1b2a (127179521): V-type proton ATPase subunit B, kidney isoform [K02147]
  atp6v1c1a (127179059): V-type H+-transporting ATPase subunit C [K02148]
  atp6v1c2 (127179955): V-type H+-transporting ATPase subunit C [K02148]
  atp6v1c1b (127182237): V-type H+-transporting ATPase subunit C [K02148]
  atp6v1d (127182863): V-type H+-transporting ATPase subunit D [K02149]
  atp6v1e1a (127156835): V-type H+-transporting ATPase subunit E [K02150]
  atp6v1e1b (127164001): V-type H+-transporting ATPase subunit E [K02150]
  atp6v1f (127164461): V-type H+-transporting ATPase subunit F [K02151]
  atp6v1g1 (127164997): V-type H+-transporting ATPase subunit G [K02152]
  atp6v0e2 (127162488): V-type H+-transporting ATPase subunit e [K02153]
  atp6v0e1 (127176591): V-type H+-transporting ATPase subunit e [K02153]
  atp6v0a1a (127155539): V-type proton ATPase 116 kDa subunit a isoform X1 [K02154]
  atp6v0a1b (127155651): V-type proton ATPase 116 kDa subunit a isoform X1 [K02154]
  si:ch73-173p19.2 (127155822): V-type proton ATPase 116 kDa subunit a 1 isoform X1 [K02154]
  tcirg1b (127161704): T cell immune regulator 1, ATPase H+ transporting V0 subunit a3b [K02154]
  atp6v0a2b (127166130): V-type proton ATPase 116 kDa subunit a isoform X1 [K02154]
  tcirg1a (127166804): V-type proton ATPase 116 kDa subunit a 3 [K02154]
  atp6v0a2a (127172361): V-type proton ATPase 116 kDa subunit a 2 isoform X1 [K02154]
  atp6v0cb (127155469): V-type H+-transporting ATPase 16kDa proteolipid subunit [K02155]
  atp6v0ca (127163240): V-type H+-transporting ATPase 16kDa proteolipid subunit [K02155]
  atp6v0b (127182378): V-type H+-transporting ATPase 21kDa proteolipid subunit [K03661]
  atp6ap1a (127155144): V-type H+-transporting ATPase S1 subunit [K03662]
  atp6ap1b (127155182): V-type H+-transporting ATPase S1 subunit [K03662]
  lamtor3 (127175637): ragulator complex protein LAMTOR3 [K04370]
  clta (127169370): clathrin light chain A isoform X1 [K04644]
  cltb (127176223): clathrin light chain B isoform X1 [K04645]
  cltcl1 (127169710): clathrin heavy chain 1 isoform X1 [K04646]
  cltca (127171628): clathrin, heavy chain a (Hc) isoform X1 [K04646]
  cltcb (127176971): clathrin, heavy chain b (Hc) isoform X1 [K04646]
  mcoln1b (127163389): mucolipin 1 [K04992]
  mcoln1a (127170245): mucolipin 1 [K04992]
  mcoln2 (127153760): mucolipin 2 [K04993]
  mcoln3b (127154322): mucolipin 3 [K04994]
  mcoln3a (127181741): mucolipin 3 [K04994]
  clcn7 (127159931): chloride channel 7 [K05016]
  tlr3 (127165319): toll-like receptor 3 isoform X1 [K05401]
  tlr7 (127170549): toll-like receptor 7 [K05404]
  abca2 (127165943): ATP-binding cassette sub-family A member 2 isoform X1 [K05642]
  abca5 (127173931): ATP-binding cassette sub-family A member 5 [K05648]
  abcb9 (127166063): ATP-binding cassette sub-family B member 9 [K05656]
  pla2g15 (127156523): lysophospholipase III [K06129; EC 3.1.1.5]
  cd63 (127154440): CD63 antigen [K06497]
  lamp1a (127166675): lysosome-associated membrane glycoprotein 1a [K06528]
  lamp1b (127170950): lysosome-associated membrane glycoprotein 1b [K06528]
  cd164 (127182990): sialomucin core protein 24 [K06546]
  lamp3 (127153893): lysosome-associated membrane glycoprotein 3 [K06562]
  igf2r (127182828): LOW QUALITY PROTEIN: cation-independent mannose-6-phosphate receptor [K06564]
  mtor (127169200): serine/threonine-protein kinase mTOR [K07203; EC 2.7.11.1]
  rptor (127166521): regulatory-associated protein of mTOR isoform X1 [K07204]
  rab7b (127169619): ras-related protein Rab-7b [K07897; EC 3.6.5.2]
  zgc:100918 (127172142): ras-related protein rab7-like [K07897; EC 3.6.5.2]
  si:dkey-13a21.4 (127173325): ras-related protein rab7 isoform X1 [K07897; EC 3.6.5.2]
  rab7a (127173335): ras-related protein Rab-7a [K07897; EC 3.6.5.2]
  arl8a (127162528): ADP-ribosylation factor-like protein 8A [K07955]
  arl8ba (127167147): ADP-ribosylation factor-like protein 8B-A [K07955]
  arl8bb (127173366): ADP-ribosylation factor-like 8Bb [K07955]
  slc2a6 (127169225): solute carrier family 2, facilitated glucose transporter member 6 [K08144]
  gnptab (127164095): UDP-N-acetylglucosamine-lysosomal-enzyme [K08239; EC 2.7.8.17]
  mlst8 (127174617): target of rapamycin complex subunit lst8 [K08266]
  bloc1s4 (127181614): biogenesis of lysosome-related organelles complex 1 subunit 4 [K08366]
  stx17 (127178315): syntaxin-17 isoform X1 [K08491]
  snap29 (127169718): synaptosomal-associated protein 29 [K08509]
  vamp8 (127165702): vesicle-associated membrane protein 8 [K08512]
  si:ch73-234b20.5 (127171741): vesicle-associated membrane protein 8 [K08512]
  vamp7 (127176420): vesicle-associated membrane protein 7 [K08515]
  127153854: cathepsin Z [K08568; EC 3.4.18.1]
  ctsz (127167345): cathepsin Z [K08568; EC 3.4.18.1]
  tfe3a (127169564): transcription factor E3a isoform X1 [K09105]
  tfe3b (127173190): transcription factor E3b [K09105]
  mitfb (127154560): melanocyte inducing transcription factor b isoform X1 [K09455]
  mitfa (127167201): melanocyte inducing transcription factor a isoform X1 [K09455]
  gnptg (127155816): N-acetylglucosamine-1-phosphate transferase, gamma subunit [K10087]
  m6pr (127179042): cation-dependent mannose-6-phosphate receptor [K10089]
  tlr9 (127170017): toll-like receptor 9 [K10161]
  127171006: toll-like receptor 8 [K10170]
  tlr8b (127172049): toll-like receptor 8b [K10170]
  hgsnat (127167795): heparan-alpha-glucosaminide N-acetyltransferase [K10532; EC 2.3.1.78]
  si:dkey-192p21.6 (127175375): heparan-alpha-glucosaminide N-acetyltransferase [K10532; EC 2.3.1.78]
  telo2 (127156115): telomere length regulation protein TEL2 homolog [K11137]
  ap2a1 (127163589): AP-2 complex subunit alpha-2 isoform X1 [K11824]
  ap2b1 (127165152): AP-2 complex subunit beta [K11825]
  ap2m1a (127177980): AP-2 complex subunit mu-A [K11826]
  ap2m1b (127180578): AP-2 complex subunit mu-B [K11826]
  ap2s1 (127177432): AP-2 complex subunit sigma [K11827]
  slc17a5 (127175002): sialin [K12301]
  si:ch1073-513e17.1 (127182261): sialin [K12301]
  entpd4 (127169518): ectonucleoside triphosphate diphosphohydrolase 4 isoform X1 [K12305; EC 3.6.1.6]
  mfsd8l2 (127153542): major facilitator superfamily domain-containing protein 8 [K12307]
  mfsd8l1 (127153677): major facilitator superfamily domain-containing protein 8 [K12307]
  mfsd8 (127174623): major facilitator superfamily domain-containing protein 8 [K12307]
  glb1 (127170798): beta-galactosidase [K12309; EC 3.2.1.23]
  ctbs (127172870): di-N-acetylchitobiase [K12310; EC 3.2.1.-]
  man2b1 (127173159): lysosomal alpha-mannosidase [K12311; EC 3.2.1.24]
  gaa (127155360): lysosomal alpha-glucosidase [K12316; EC 3.2.1.20]
  gaa2 (127167454): LOW QUALITY PROTEIN: lysosomal alpha-glucosidase [K12316; EC 3.2.1.20]
  asah1b (127158047): acid ceramidase [K12348; EC 3.5.1.23]
  asah1a (127176682): N-acylsphingosine amidohydrolase (acid ceramidase) 1a [K12348; EC 3.5.1.23]
  smpd1 (127172396): sphingomyelin phosphodiesterase [K12350; EC 3.1.4.12]
  cln6b (127157136): ceroid-lipofuscinosis neuronal protein 6 [K12359]
  cln6a (127168934): ceroid-lipofuscinosis neuronal protein 6 [K12359]
  cln8 (127179407): protein CLN8 [K12360]
  hexa (127157047): hexosaminidase [K12373; EC 3.2.1.52]
  hexb (127165212): hexosaminidase [K12373; EC 3.2.1.52]
  psap (127174960): prosaposin [K12382]
  gm2a (127175761): ganglioside GM2 activator [K12383]
  scarb2b (127152311): lysosome membrane protein 2 [K12384]
  scarb2c (127152312): lysosome membrane protein 2 [K12384]
  scarb2a (127165230): lysosome membrane protein 2 [K12384]
  npc1 (127177009): LOW QUALITY PROTEIN: NPC intracellular cholesterol transporter 1 [K12385]
  ctns (127172718): cystinosin [K12386]
  laptm4b (127182241): lysosomal-associated transmembrane protein [K12387]
  laptm4a (127183301): lysosomal-associated transmembrane protein [K12387]
  si:dkey-159a18.1 (127163720): sortilin [K12388]
  sort1b (127169599): sortilin [K12388]
  sort1a (127173026): sortilin [K12388]
  cln3 (127163489): battenin [K12389]
  cln5 (127170857): ceroid-lipofuscinosis neuronal protein 5 [K12390]
  ap1g1 (127167951): AP-1 complex subunit gamma-1 [K12391]
  ap1g2 (127182281): AP-1 complex subunit gamma-like 2 [K12391]
  ap1b1 (127165227): AP-1 complex subunit beta-1 isoform X1 [K12392]
  ap1m3 (127166341): adaptor related protein complex 1 subunit mu 3 [K12393]
  ap1m2 (127167458): AP-1 complex subunit mu-2 [K12393]
  ap1m1 (127182234): AP-1 complex subunit mu-1 [K12393]
  127154791: AP-1 complex subunit sigma-2-like isoform X1 [K12394]
  ap1s1 (127168758): AP-1 complex subunit sigma-1A [K12394]
  ap1s2 (127173294): AP-1 complex subunit sigma-2 [K12394]
  ap1s3a (127177376): AP-1 complex subunit sigma-3a isoform X1 [K12395]
  ap1s3b (127183055): AP-1 complex subunit sigma-3b [K12395]
  ap3d1 (127153982): AP-3 complex subunit delta-1 isoform X1 [K12396]
  ap3b1a (127152579): AP-3 complex subunit beta-1 isoform X1 [K12397]
  127156646: AP-3 complex subunit beta-2 isoform X1 [K12397]
  ap3m2 (127165259): AP-3 complex subunit mu-2 [K12398]
  ap3m1 (127174879): AP-3 complex subunit mu-1 [K12398]
  ap3s2 (127156263): AP-3 complex subunit sigma-2 [K12399]
  ap3s1 (127169140): AP-3 complex subunit sigma-1 isoform X1 [K12399]
  ap4e1 (127156338): AP-4 complex subunit epsilon-1 [K12400]
  ap4b1 (127154728): AP-4 complex subunit beta-1 [K12401]
  ap4m1 (127171589): AP-4 complex subunit mu-1 [K12402]
  ap4s1 (127179897): AP-4 complex subunit sigma-1 [K12403]
  gga3b (127163385): ADP-ribosylation factor-binding protein GGA3 isoform X1 [K12404]
  gga1 (127166431): ADP-ribosylation factor-binding protein GGA1 [K12404]
  gga3a (127167237): ADP-ribosylation factor-binding protein GGA3a isoform X1 [K12404]
  ctsa (127166817): lysosomal protective protein [K13289; EC 3.4.16.5]
  si:ch211-122f10.4 (127167871): cathepsin A-like [K13289; EC 3.4.16.5]
  npc2.1 (127179341): NPC intracellular cholesterol transporter 2 [K13443]
  sumf1 (127167078): formylglycine-generating enzyme [K13444; EC 1.8.3.7]
  tpcn2 (127168587): two pore calcium channel protein 2 [K14077]
  slc36a1 (127176312): proton-coupled amino acid transporter 1 [K14209]
  slc36a4 (127177036): proton-coupled amino acid transporter 4 [K14209]
  acp5b (127155927): tartrate-resistant acid phosphatase type 5 [K14379; EC 3.1.3.2]
  acp5a (127166942): tartrate-resistant acid phosphatase type 5 [K14379; EC 3.1.3.2]
  127158259: lysosomal acid phosphatase [K14410; EC 3.1.3.2]
  acp2 (127168063): lysosomal acid phosphatase [K14410; EC 3.1.3.2]
  slc15a4 (127169609): solute carrier family 15 member 4 [K14638]
  slc38a9 (127171848): sodium-coupled neutral amino acid transporter 9 [K14995]
  slc29a2 (127152811): equilibrative nucleoside transporter 2 [K15014]
  127168803: equilibrative nucleoside transporter 2 [K15014]
  slc29a1b (127173498): equilibrative nucleoside transporter 1 [K15014]
  slc29a1a (127175448): equilibrative nucleoside transporter 1a [K15014]
  slc29a3 (127175527): equilibrative nucleoside transporter 3 [K15014]
  tfeb (127173103): LOW QUALITY PROTEIN: transcription factor EB [K15590]
  akt1s1 (127163174): uncharacterized protein akt1s1 isoform X1 [K16184]
  rraga (127176216): Ras-related GTP-binding protein A/B [K16185]
  rragca (127178751): Ras-related GTP-binding protein C/D [K16186]
  rragd (127180031): Ras-related GTP-binding protein C/D [K16186]
  rragcb (127182311): Ras-related GTP-binding protein C/D [K16186]
  lamtor5 (127169288): ragulator complex protein LAMTOR5 [K16344]
  bloc1s2 (127182522): biogenesis of lysosome-related organelles complex 1 subunit 2 [K16750]
  tpcn1 (127165749): two pore calcium channel protein 1 [K16896]
  vps26bl (127172298): LOW QUALITY PROTEIN: vacuolar protein sorting-associated protein 26B-like [K18466]
  vps26a (127175551): vacuolar protein sorting-associated protein 26A [K18466]
  vps26b (127177281): vacuolar protein sorting-associated protein 26B [K18466]
  vps29 (127152652): vacuolar protein sorting-associated protein 29 [K18467]
  vps35 (127167547): vacuolar protein sorting-associated protein 35 [K18468]
  ap5b1 (127173192): AP-5 complex subunit beta-1 [K19022]
  ap5s1 (127175101): AP-5 complex subunit sigma-1 [K19024]
  ap5z1 (127160401): AP-5 complex subunit zeta-1 [K19025]
  spg11 (127156313): spatacsin [K19026]
  zfyve26 (127174976): zinc finger FYVE domain-containing protein 26 [K19027]
  127157423: lipopolysaccharide-induced tumor necrosis factor-alpha factor homolog isoform X1 [K19363]
  litaf (127163112): lipopolysaccharide-induced tumor necrosis factor-alpha factor [K19363]
  si:ch211-202h22.8 (127165470): lipopolysaccharide-induced tumor necrosis factor-alpha factor homolog-like [K19363]
  si:dkeyp-75b4.8 (127167693): lipopolysaccharide-induced tumor necrosis factor-alpha factor [K19363]
  si:ch211-202h22.9 (127168770): cell death-inducing p53-target protein 1 homolog [K19363]
  vps13c (127167818): intermembrane lipid transfer protein VPS13C [K19525]
  vps13a (127169314): vacuolar protein sorting-associated protein 13A isoform X1 [K19525]
  snapin (127182290): SNARE-associated protein Snapin [K20002]
  osbpl1a (127153835): oxysterol-binding protein-related protein 1 isoform X1 [K20174]
  osbpl2b (127154807): oxysterol-binding protein-related protein 2b isoform X1 [K20174]
  osbpl2a (127154824): oxysterol-binding protein-related protein 2 [K20174]
  127174587: oxysterol-binding protein-related protein 1 [K20174]
  vps11 (127172336): vacuolar protein sorting-associated protein 11 homolog [K20179]
  vps16 (127167240): vacuolar protein sorting-associated protein 16 homolog [K20180]
  vps18 (127183273): vacuolar protein sorting-associated protein 18 homolog [K20181]
  vps33a (127166174): vacuolar protein sorting-associated protein 33A [K20182]
  vps39 (127179594): vam6/Vps39-like protein [K20183]
  vps41 (127155606): vacuolar protein sorting-associated protein 41 homolog isoform X1 [K20184]
  bloc1s1 (127153977): biogenesis of lysosome-related organelles complex 1 subunit 1 [K20185]
  bloc1s3 (127177063): biogenesis of lysosome-related organelles complex 1 subunit 3 [K20186]
  bloc1s5 (127155362): biogenesis of lysosome-related organelles complex 1 subunit 5 [K20187]
  bloc1s6 (127157446): biogenesis of lysosome-related organelles complex 1 subunit 6 [K20188]
  dtnbp1a (127178280): dysbindin-A isoform X1 [K20189]
  dtnbp1b (127181879): dystrobrevin binding protein 1b isoform X1 [K20189]
  lamtor1 (127177080): ragulator complex protein LAMTOR1 [K20397]
  127177081: ragulator complex protein LAMTOR1 [K20397]
  lamtor2 (127178424): ragulator complex protein LAMTOR2 [K20398]
  lamtor4 (127164463): ragulator complex protein LAMTOR4 [K20399]
  si:dkeyp-97e7.9 (127173260): DEP domain-containing mTOR-interacting protein [K20402]
  deptor (127178148): DEP domain-containing mTOR-interacting protein isoform X1 [K20402]
  tti1 (127155291): TELO2-interacting protein 1 [K20403]
  osbp (127181724): oxysterol-binding protein 1 isoform X1 [K20456]
  127161517: oxysterol-binding protein-related protein 7 isoform X1 [K20463]
  osbpl6 (127170860): oxysterol-binding protein-related protein 6 isoform X1 [K20463]
  osbpl7 (127174113): oxysterol-binding protein-related protein 7 isoform X1 [K20463]
  osbpl3b (127178549): oxysterol-binding protein-related protein 3 isoform X1 [K20463]
  osbpl3a (127181590): oxysterol-binding protein-related protein 3a isoform X1 [K20463]
  osbpl5 (127156437): oxysterol-binding protein-related protein 5 [K20464]
  kxd1 (127156303): kxDL motif-containing protein 1 [K20818]
  borcs5 (127156290): BLOC-1-related complex subunit 5 [K20819]
  borcs6 (127170180): LOW QUALITY PROTEIN: BLOC-1 related complex subunit 6 [K20820]
  borcs7 (127174817): BLOC-1-related complex subunit 7 [K20821]
  borcs8 (127153972): BLOC-1-related complex subunit 8 isoform X1 [K20822]
  slc11a2 (127173224): natural resistance-associated macrophage protein 2 [K21398]
  fig4a (127182618): phosphatidylinositol 3,5-bisphosphate 5-phosphatase [K22913; EC 3.1.3.-]
  plekhm1 (127174110): pleckstrin homology domain-containing family M member 1 isoform X1 [K23282]
  ostm1 (127183443): osteopetrosis-associated transmembrane protein 1 isoform X1 [K23863]
  dmxl1 (127169977): dmX-like protein 1 isoform X1 [K24155]
  dmxl2 (127181251): dmX-like protein 2 isoform X1 [K24155]
  rogdi (127163606): protein rogdi [K24628]
  127152304: WD repeat-containing protein 7 isoform X1 [K24738]
  tmem175 (127165273): endosomal\/lysosomal proton channel TMEM175 [K24915]
  si:ch211-15d5.11 (127179640): nuclear receptor coactivator 7 isoform X1 [K25442]
  ncoa7b (127183189): nuclear receptor coactivator 7 isoform X1 [K25442]
  lyset (127183441): lysosomal enzyme trafficking factor [K26747]
  gpr155b (127166745): integral membrane protein GPR155 [K28455]
  gpr155a (127171176): integral membrane protein GPR155 [K28455]

This pathway is Lysosome - Labeo rohita (rohu).
KEGG pathway lroh04142
Class: Cellular Processes > Transport and catabolism
